XMP biosynthesis via de novo pathway in Syntrophus aciditrophicus SB

Class: Purine metabolism. Proteins placed by automatic annotation (unreviewed entries).

Sub-pathway: XMP from IMP
Step 1 of 1: IMP dehydrogenase (EC 1.1.1.205). Genes: guaB (SYN_00897, Q2LTT4)
  IMP + NAD(+) + H2O = XMP + NADH + H(+) [RHEA:11708]
